Glycerophospholipid metabolism in Saccharomonospora glauca K62

Class: Membrane lipid metabolism. Proteins placed by automatic annotation (unreviewed entries).

Member: glycerol-3-phosphate dehydrogenase [NAD(P)(+)] (EC 1.1.1.94); glycerol-3-phosphate dehydrogenase (NAD(+)) (EC 1.1.1.8). Genes: gpsA (SacglDRAFT_00990, I1CZ01)
  sn-glycerol 3-phosphate + NAD(+) = dihydroxyacetone phosphate + NADH + H(+) [RHEA:11092]
  sn-glycerol 3-phosphate + NADP(+) = dihydroxyacetone phosphate + NADPH + H(+) [RHEA:11096]
